A KEGG organism pathway
Organism: Leptospira kirschneri (Prokaryotes > Bacteria > Spirochaetota > Leptospira)
The steps and any description are KEGG's general ones. This genome's genes are matched to them by orthology.

## Reactions
* (2R)-3-Sulfolactate <=> 3-Sulfopyruvate. (2R)-3-Sulfolactate + NAD+ <=> 3-Sulfopyruvate + NADH + H+ (R07136, EC 1.1.1.37). Catalysed by malate dehydrogenase: FH602_17465.

## Other genes on the map
* FH602_10980: alpha-glucosidase [K15922; EC 3.2.1.199]

Name of this pathway: Sulfoquinovose metabolism - Leptospira kirschneri
KEGG pathway lkr00566
